Organism: Brassica oleracea
Source: MapMan bin assignment (PLAZA 5.0)

Zeaxanthin epoxidase (2):
BolC7t42992H, BolC9t54020H

Neoxanthin synthase (1):
BolC2t08398H

Neoxanthin cofactor (2):
BolC5t31401H, BolC7t42232H

Neoxanthin cleavage protein (9):
BolC1t01197H, BolC1t04961H, BolC2t09571H, BolC3t16964H, BolC5t31611H, BolC5t33966H, BolC6t40253H, BolC7t41805H, BolC7t45465H

Xanthoxin oxidase (1):
BolC6t35863H

Xanthoxin oxidase molybdopterin sulfurase (1):
BolC5t30200H

Aldehyde oxidase (7):
BolSC21t60234H BolC4t27172H BolC2t07087H BolC9t53105H BolC5t29057H BolC9t58373H BolC3t19119H

MapMan bin: Phytohormone action > abscisic acid > biosynthesis
Identifier: 11.1.1
Parent bin: Phytohormone action > abscisic acid
Child terms with annotated genes: Phytohormone action > abscisic acid > biosynthesis > zeaxanthin epoxidase (ABA1) (2); Phytohormone action > abscisic acid > biosynthesis > neoxanthin synthase (ABA4) (1); Phytohormone action > abscisic acid > biosynthesis > neoxanthin biosynthesis cofactor (NXD1) (2); Phytohormone action > abscisic acid > biosynthesis > neoxanthin cleavage protein (9); Phytohormone action > abscisic acid > biosynthesis > xanthoxin oxidase (ABA2) (1); Phytohormone action > abscisic acid > biosynthesis > xanthoxin oxidase molybdopterin sulfurase (ABA3) (1); Phytohormone action > abscisic acid > biosynthesis > abscisic aldehyde oxidase (7)
